Lipid-A-precursor biosynthesis

Organism: Vigna unguiculata
Source: Plant Reactome R-VUN-1119323

Inferred computationally, by protein orthology, from the curated rice pathway; names of forms and residue numbers follow that pathway's proteins.

Part of: Fatty acid and lipid metabolism

Steps:

Step 1. Lipid-A-disaccharide synthase
Reaction: 2,3-bis(3-hydroxymyristoyl)-beta-D-glucosaminyl 1-phosphate + UDP-2,3-bis(3-hydroxymyristoyl)glucosamine => lipid A disaccharide + UDP
Compartment: cytosol
Enzyme or catalyst: Vigun02g028100.v1.2, lipid-A-disaccharide synthase activity (EC 2.4.1.182)
Where:
  2,3-bis(3-hydroxymyristoyl)-beta-D-glucosaminyl 1-phosphate = lipid X
  UDP-2,3-bis(3-hydroxymyristoyl)glucosamine = UDP-2,3-bis(3-hydroxytetradecanoyl)-D-glucosamine
  lipid A disaccharide = 2,3,2',3'-tetrakis(3-hydroxytetradecanoyl)-alpha-D-glucosaminyl-1,6-beta-D-glucosamine 1-phosphate

Genes (1): Vigun02g028100.v1.2